Glyoxylate cycle in Thalassovita mediterranea

Class: Carbohydrate metabolism. Proteins placed by automatic annotation (unreviewed entries).

Sub-pathway: (S)-malate from isocitrate
Step 2 of 2: malate synthase (EC 2.3.3.9). Genes: glcB (TM5383_01535, A0A0P1GPP0)
  glyoxylate + acetyl-CoA + H2O = (S)-malate + CoA + H(+) [RHEA:18181]
